RNA processing > RNA surveillance > mRNA deadenylation-dependent decay > mRNA deadenylation
Solanum tuberosum, MapMan bin assignment (PLAZA 5.0)

Identifier: 16.4.2.1
Parent bin: RNA processing > RNA surveillance > mRNA deadenylation-dependent decay
Child terms with annotated genes: RNA processing > RNA surveillance > mRNA deadenylation-dependent decay > mRNA deadenylation > poly(A)-specific ribonuclease (PARN) (1); RNA processing > RNA surveillance > mRNA deadenylation-dependent decay > mRNA deadenylation > CCR4-NOT complex (10)

RNA processing > RNA surveillance > mRNA deadenylation-dependent decay > mRNA deadenylation > poly(A)-specific ribonuclease (PARN) (1):
LOC102581626

RNA processing > RNA surveillance > mRNA deadenylation-dependent decay > mRNA deadenylation > CCR4-NOT complex (10):
LOC102578270, LOC102579065, LOC102585273, LOC102587385, LOC102587481, LOC102594631, LOC102598581, LOC102604792, LOC107058215, PGSC0003DMG400003412
